dTDP-4-O-demethyl-beta-L-noviose biosynthesis in Pelvetia canaliculata
Subsystem of phaeogem Pelvetia canaliculata, a genome-scale metabolic model of Pelvetia canaliculata. It holds 3 reactions and 5 genes.

1. dTTP:alpha-D-glucose-1-phosphate thymidylyltransferase
   dTTP + α-D-glucopyranose 1-phosphate + H+ -> dTDP-α-D-glucose + diphosphate  (cytosol)
   Genes: (P_canaliculata_contig103943_542_1) or (P_canaliculata_contig88505_22713_1)

2. dTDPglucose 4,6-hydro-lyase
   dTDP-α-D-glucose -> dTDP-4-dehydro-6-deoxy-α-D-glucopyranose + H2O  (cytosol)
   Genes: (P_canaliculata_contig28120_12964_1) or (P_canaliculata_contig8536_22336_1) or (P_canaliculata_contig3514_14744_1)

3. dTDP-4-dehydrorhamnose 3,5-epimerase
   dTDP-4-dehydro-6-deoxy-α-D-glucopyranose -> dTDP-4-dehydro-β-L-rhamnose  (cytosol)
   Genes: P_canaliculata_contig8536_22336_1